Lipid IV(A) biosynthesis in Roseovarius marisflavi

Class: Glycolipid biosynthesis. Proteins placed by automatic annotation (unreviewed entries).

Sub-pathway: lipid IV(A) from (3R)-3-hydroxytetradecanoyl-[acyl-carrier-protein] and UDP-N-acetyl-alpha-D-glucosamine
Step 1 of 6: acyl-[acyl-carrier-protein]--UDP-N-acetylglucosamine O-acyltransferase (EC 2.3.1.129). Genes: lpxA (SAMN05444414_101181, A0A1M6V9Q8)
  a (3R)-hydroxyacyl-[ACP] + UDP-N-acetyl-alpha-D-glucosamine = a UDP-3-O-[(3R)-3-hydroxyacyl]-N-acetyl-alpha-D-glucosamine + holo-[ACP] [RHEA:67812]
Step 2 of 6: UDP-3-O-acyl-N-acetylglucosamine deacetylase (EC 3.5.1.108). Genes: SAMN05444414_103280 (A0A1M6X3T3)
  a UDP-3-O-[(3R)-3-hydroxyacyl]-N-acetyl-alpha-D-glucosamine + H2O = a UDP-3-O-[(3R)-3-hydroxyacyl]-alpha-D-glucosamine + acetate [RHEA:67816]
Step 6 of 6: tetraacyldisaccharide 4'-kinase (EC 2.7.1.130). Genes: lpxK (SAMN05444414_108125, A0A1M6Z1A3)
  a lipid A disaccharide + ATP = a lipid IVA + ADP + H(+) [RHEA:67840]
